One subsystem of Gut microbiome atlas model msp_0443, a genome-scale metabolic model of unclassified Parabacteroides (metagenomic species pangenome msp_0443): 18 reactions.
The model file names no subsystems; reactions are grouped by the subsystem or pathway that their identifiers have in BiGG, VMH, KEGG or MetaCyc, so a group may be only a fragment of its pathway.

- H2O + Chitobiose -> 2 N-Acetyl-D-glucosamine in the cytosol. Hexosaminidase (EC 3.2.1.52), no gene assigned.
- N-Acetyl-D-glucosamine <-> N-Acetyl-D-mannosamine in the cytosol. N-Acyl-D-glucosamine 2-epimerase (EC 5.1.3.8), no gene assigned.
- UDP-N-acetylglucosamine <-> UDP-N-acetyl-D-galactosamine in the cytosol. UDP-N-acetyl-D-glucosamine 4-epimerase (EC 5.1.3.7), no gene assigned.
- H2O + 2 NAD + UDP-N-acetyl-D-galactosamine -> 2 NADH + 3 H+ + UDP-N-acetyl-D-galactosaminuronic acid in the cytosol. rxn04703 (EC 1.1.1.-), no gene assigned.
- UDP-N-acetylglucosamine <-> UDP-N-acetyl-D-mannosamine in the cytosol. UDP-N-acetyl-D-glucosamine 2-epimerase (EC 5.1.3.14), no gene assigned.
- H2O + UDP-N-acetyl-D-mannosamine -> UDP + N-Acetyl-D-mannosamine in the cytosol. rxn01953 (EC 3.1.4.-, 5.1.3.14), no gene assigned.
- H2O + 2 NAD + UDP-N-acetyl-D-mannosamine -> 2 NADH + 3 H+ + UDP-N-acetyl-D-mannosaminouronate in the cytosol. UDP-N-acetyl-D-mannosamine:NAD+ 1-oxidoreductase (EC 1.1.1.-), no gene assigned.
- UDP-N-acetylglucosamine + Phosphoenolpyruvate <-> Phosphate + H+ + UDP-N-acetylglucosamine enolpyruvate in the cytosol. Phosphoenolpyruvate:UDP-N-acetyl-D-glucosamine (EC 2.5.1.7), no gene assigned.
- NADH + H+ + UDP-N-acetylglucosamine enolpyruvate -> NAD + UDP-MurNAc in the cytosol. UDP-N-acetylmuramate:NADP+ oxidoreductase (EC 1.1.1.158), no gene assigned.
- NADPH + H+ + UDP-N-acetylglucosamine enolpyruvate -> NADP + UDP-MurNAc in the cytosol. UDP-N-acetylmuramate:NADP+ oxidoreductase (EC 1.1.1.158), no gene assigned.
- CTP + Neu5Ac -> PPi + CMP-N-acetylneuraminate in the cytosol. CTP:N-acylneuraminate cytidylyltransferase (EC 2.7.7.43), no gene assigned.
- D-Glucosamine1-phosphate <-> D-Glucosamine phosphate in the cytosol. D-Glucosamine 1-phosphate 1,6-phosphomutase (EC 5.4.2.10, 5.4.2.2), no gene assigned.
- H2O + D-Glucosamine phosphate <-> NH3 + D-fructose-6-phosphate in the cytosol. D-Glucosamine-6-phosphate ketol-isomerase(deaminating) (EC 3.5.99.6), no gene assigned.
- CTP + NeuNGc -> PPi + CMP-NeuNGc in the cytosol. CTP:N-acylneuraminate cytidylyltransferase (EC 2.7.7.43), no gene assigned.
- Acetyl-CoA + D-Glucosamine1-phosphate -> CoA + H+ + N-Acetyl-D-glucosamine1-phosphate in the cytosol. Acetyl-CoA:D-glucosamine-1-phosphate N-acetyltransferase (EC 2.3.1.157, 2.3.1.4), no gene assigned.
- Undecaprenylphosphate + UDP-L-Ara4FN <-> UDP + Undecaprenyl phosphate alpha-L-Ara4FN in the cytosol. rxn07476 (EC 2.7.8.-), no gene assigned.
- H2O + MurNAc 6-phosphate -> D-Lactate + N-Acetyl-D-glucosamine 6-phosphate in the cytosol. N-acetylmuramate 6-phosphate hydrolase (EC 4.2.1.126), no gene assigned.
- H2O + N-Acetyl-D-glucosamine 6-phosphate -> Acetate + D-Glucosamine phosphate in the cytosol. N-Acetyl-D-glucosamine-6-phosphate amidohydrolase (EC 3.5.1.25), no gene assigned.

Subsystem: Amino sugar and nucleotide sugar metabolism